Glutathione metabolism - Algirhabdus cladophorae
KEGG pathway acld00480
Organism: Algirhabdus cladophorae (Prokaryotes > Bacteria > Alphaproteobacteria > Algirhabdus)
Projected from a reference pathway through KEGG orthologs, so not all of it need apply to this organism.
Only part of this genome's gene assignments is listed here.
Class: Metabolism > Metabolism of other amino acids

Reactions
- gamma-L-Glutamyl-L-cysteine => Glutathione. ATP + gamma-L-Glutamyl-L-cysteine + Glycine <=> ADP + Orthophosphate + Glutathione (R00497, EC 6.3.2.3). Catalysed by glutathione synthase: gshB (ACIRQ6_03400).
- 5-Oxoproline => L-Glutamate. ATP + 5-Oxoproline + 2 H2O <=> ADP + Orthophosphate + L-Glutamate (R00251, EC 3.5.2.9). Catalysed by 5-oxoprolinase (ATP-hydrolysing): ACIRQ6_18000.
- NADPH + Glutathione disulfide => NADP+ + Glutathione. 2 Glutathione + NADP+ <=> Glutathione disulfide + NADPH + H+ (R00115, EC 1.8.1.7). Catalysed by glutathione reductase (NADPH): gor (ACIRQ6_11835).
- Glutathione => Glutathione disulfide. Hydrogen peroxide + 2 Glutathione <=> Glutathione disulfide + 2 H2O (R00274, EC 1.11.1.9). Catalysed by glutathione peroxidase: ACIRQ6_13090.
- Cys-Gly => Glycine + L-Cysteine. Cys-Gly + H2O <=> L-Cysteine + Glycine (R00899, EC 3.4.11.2). Catalysed by aminopeptidase N: pepN (ACIRQ6_04965).
- R-S-Cysteinylglycine => S-Substituted L-cysteine + Glycine. R-S-Cysteinylglycine + H2O <=> S-Substituted L-cysteine + Glycine (R04951, EC 3.4.11.2). Catalysed by aminopeptidase N: pepN.
- NADP+ => NADPH. Isocitrate + NADP+ <=> 2-Oxoglutarate + CO2 + NADPH + H+ (R00267, EC 1.1.1.42). Catalysed by isocitrate dehydrogenase: ACIRQ6_03105, ACIRQ6_06975.
- NADP+ => NADPH. 6-Phospho-D-gluconate + NADP+ <=> D-Ribulose 5-phosphate + CO2 + NADPH + H+ (R01528, EC 1.1.1.44). Catalysed by 6-phosphogluconate dehydrogenase: gndA (ACIRQ6_15985).
- NADP+ => NADPH. beta-D-Glucose 6-phosphate + NADP+ <=> D-Glucono-1,5-lactone 6-phosphate + NADPH + H+ (R02736, EC 1.1.1.363, 1.1.1.49). Catalysed by glucose-6-phosphate 1-dehydrogenase: zwf (ACIRQ6_06705).
